Proline biosynthesis in Richelia sinica FACHB-800 FACHB 800

Genome GCF_019056575.1 (Cyanobacteriota); 3 of 4 orthologous groups present.

- ProB, Glutamate 5-kinase (COG0263; EC 2.7.2.11): B6N60_RS12585 (WP_190605057.1, 369 aa)
  L-glutamate + ATP = L-glutamyl 5-phosphate + ADP
- ProA, Gamma-glutamyl phosphate reductase (COG0014; EC 1.2.1.41): B6N60_RS01025 (WP_190608361.1, 435 aa), B6N60_RS03150 (WP_190601169.1, 421 aa)
  L-glutamate 5-semialdehyde + phosphate + NADP(+) = L-glutamyl 5-phosphate + NADPH + H(+)
- ProC, Pyrroline-5-carboxylate reductase (COG0345; EC 1.5.1.2): B6N60_RS22575 (WP_190606407.1, 271 aa)
  (1) L-proline + NAD(+) = (S)-1-pyrroline-5-carboxylate + NADH + 2 H(+). (2) L-proline + NADP(+) = (S)-1-pyrroline-5-carboxylate + NADPH + 2 H(+)
Not found in this genome: OCDMu (COG2423)
